Organism: Escherichia coli (strain MS 21-1)
Category: Metabolite Pathway / Metabolic
Propagated by homology from SMP0000957

Description:
Starting from L-threonine, this compound is deaminated through a threonine deaminase resulting in a hydrogen ion, a water molecule and a (2z)-2-aminobut-2-enoate. The latter compound then isomerizes to a 2-iminobutanoate, This compound then reacts spontaneously with hydrogen ion and a water molecule resulting in a ammonium and a 2-Ketobutyric acid. The latter compound interacts with CoA through a pyruvate formate-lyase / 2-ketobutyrate formate-lyase resulting in a formic acid and a propionyl-CoA. Propionyl-CoA can then be processed either into a 2-methylcitric acid or into a propanoyl phosphate. Propionyl-CoA interacts with oxalacetic acid and a water molecule through a 2-methylcitrate synthase resulting in a hydrogen ion, a CoA and a 2-Methylcitric acid.The latter compound is dehydrated through a 2-methylcitrate dehydratase resulting in a water molecule and cis-2-methylaconitate. The latter compound is then dehydrated by a bifunctional aconitate hydratase 2 and 2-methylisocitrate dehydratase resulting in a water molecule and methylisocitric acid. The latter compound is then processed by 2-methylisocitrate lyase resulting in a release of succinic acid and pyruvic acid. Succinic acid can then interact with a propionyl-CoA through a propionyl-CoA:succinate CoA transferase resulting in a propionic acid and a succinyl CoA. Succinyl-CoA is then isomerized through a methylmalonyl-CoA mutase resulting in a methylmalonyl-CoA. This compound is then decarboxylated through a methylmalonyl-CoA decarboxylase resulting in a release of Carbon dioxide and Propionyl-CoA. Propionyl-CoA interacts with a phosphate through a phosphate acetyltransferase / phosphate propionyltransferase resulting in a CoA and a propanoyl phosphate. Propionyl-CoA can react with a phosphate through a phosphate acetyltransferase / phosphate propionyltransferase resulting in a CoA and a propanoyl phosphate. The latter compound is then dephosphorylated through a ADP driven acetate kinase/propionate kinase protein complex resulting in an ATP and Propionic acid. Propionic acid can be processed by a reaction with CoA through a ATP-driven propionyl-CoA synthetase resulting in a pyrophosphate, an AMP and a propionyl-CoA.

Reactions among these elements:
1.  (2Z)-2-aminobut-2-enoate => 2-iminobutanoate
2. 2-iminobutanoate + Water + Hydrogen Ion => Ammonium + 2-Ketobutyric acid

Proteins:
Threonine/serine transporter tdcC; D-galactonate dehydratase; Pyruvate dehydrogenase

Genes in the diagram:
rspA

Compounds and other labels in the diagram:
 (2Z)-2-aminobut-2-enoate; 2-iminobutanoate; 2-Ketobutyric acid; 2-Methylcitric acid; 4Fe-4S; Adenosine diphosphate; Adenosine monophosphate; Adenosine triphosphate; Adenosylcobalamin; Ammonium; Carbon dioxide; cis-2-Methylaconitate; Coenzyme A; Formic acid; Hydrogen Ion; L-Threonine; Magnesium; Methylisocitric acid; Methylmalonyl-CoA; Oxalacetic acid; Phosphate; propanoyl phosphate; Propionic acid; Propionyl-CoA; Pyrophosphate; Pyruvic acid; Succinic acid; Succinyl-CoA; Water

References:
PMID 18245285

Pathway: Propanoate Metabolism (SMP0443295, PW459461)